Pathway: Carbon fixation pathways in prokaryotes - 'Nostoc azollae' 0708
KEGG pathway naz00720
Organism: 'Nostoc azollae' 0708 (Prokaryotes > Bacteria > Cyanobacteriota > Trichormus)
Derived from the reference map by orthology, which does not show that the pathway is active here.
Only part of this genome's gene assignments is listed here.
Class: Metabolism > Energy metabolism

## Reactions
  Acetyl-CoA => Malonyl-CoA. ATP + Acetyl-CoA + HCO3- <=> ADP + Orthophosphate + Malonyl-CoA (R00742, EC 6.4.1.2). Catalysed by acetyl-CoA carboxylase, biotin carboxylase subunit: Aazo_0051; acetyl-CoA carboxylase carboxyl transferase subunit alpha: Aazo_3369; acetyl-CoA carboxylase carboxyl transferase subunit beta: Aazo_0969; acetyl-CoA carboxylase biotin carboxyl carrier protein: Aazo_0809.
  Succinate <=> Fumarate. Quinone + Succinate <=> Hydroquinone + Fumarate (R02164, EC 1.3.5.1). Catalysed by succinate dehydrogenase flavoprotein subunit: Aazo_1206; succinate dehydrogenase iron-sulfur subunit: Aazo_0058; succinate dehydrogenase cytochrome b subunit: Aazo_1632.
  Pyruvate => Phosphoenolpyruvate. ATP + Pyruvate + H2O <=> AMP + Phosphoenolpyruvate + Orthophosphate (R00199, EC 2.7.9.2). Catalysed by pyruvate, water dikinase: Aazo_0133.
  Phosphoenolpyruvate => Oxaloacetate. Orthophosphate + Oxaloacetate <=> H2O + Phosphoenolpyruvate + CO2 (R00345, EC 4.1.1.31). Catalysed by phosphoenolpyruvate carboxylase: Aazo_1696.
  Succinate => Succinyl-CoA. ATP + Succinate + CoA <=> ADP + Orthophosphate + Succinyl-CoA (R00405, EC 6.2.1.5). Catalysed by succinyl-CoA synthetase alpha subunit: Aazo_1151; succinyl-CoA synthetase beta subunit: Aazo_1152.
  2-Oxoglutarate => Isocitrate. Isocitrate + NADP+ <=> 2-Oxoglutarate + CO2 + NADPH + H+ (R00267, EC 1.1.1.42). Catalysed by isocitrate dehydrogenase: Aazo_1215.
  Isocitrate => cis-Aconitate. Isocitrate <=> cis-Aconitate + H2O (R01900, EC 4.2.1.3). Catalysed by aconitate hydratase 2 / 2-methylisocitrate dehydratase: Aazo_3996.
  cis-Aconitate => Citrate. Citrate <=> cis-Aconitate + H2O (R01325, EC 4.2.1.3). Catalysed by aconitate hydratase 2 / 2-methylisocitrate dehydratase: Aazo_3996.
  10-Formyltetrahydrofolate => 5,10-Methenyltetrahydrofolate. 5,10-Methenyltetrahydrofolate + H2O <=> 10-Formyltetrahydrofolate + H+ (R01655, EC 3.5.4.9). Catalysed by methylenetetrahydrofolate dehydrogenase (NADP+) / methenyltetrahydrofolate cyclohydrolase: Aazo_1506.
  5,10-Methenyltetrahydrofolate => 5,10-Methylenetetrahydrofolate. 5,10-Methylenetetrahydrofolate + NADP+ <=> 5,10-Methenyltetrahydrofolate + NADPH (R01220, EC 1.5.1.5). Catalysed by methylenetetrahydrofolate dehydrogenase (NADP+) / methenyltetrahydrofolate cyclohydrolase: Aazo_1506.
  5,10-Methylenetetrahydrofolate => 5-Methyltetrahydrofolate. 5-Methyltetrahydrofolate + NAD+ <=> 5,10-Methylenetetrahydrofolate + NADH + H+ (R07168, EC 1.5.1.54). Catalysed by methylenetetrahydrofolate reductase (NADH): Aazo_4669.
  Acetyl phosphate <=> Acetate. ATP + Acetate <=> ADP + Acetyl phosphate (R00315, EC 2.7.2.1). Catalysed by acetate kinase: Aazo_0354.
  Acetate => Acetyl-CoA. ATP + Acetate + CoA <=> AMP + Diphosphate + Acetyl-CoA (R00235, EC 6.2.1.1). Catalysed by acetyl-CoA synthetase: Aazo_5037.
